L-tryptophan biosynthesis in Acetivibrio clariflavus DSM 19732

Class: Amino-acid biosynthesis. Proteins placed by automatic annotation (unreviewed entries).

Sub-pathway: L-tryptophan from chorismate
Step 1 of 5: anthranilate synthase (EC 4.1.3.27). Genes: trpE (Clocl_2630, G8M1I1)
  chorismate + L-glutamine = anthranilate + pyruvate + L-glutamate + H(+) [RHEA:21732]
Step 2 of 5: anthranilate phosphoribosyltransferase (EC 2.4.2.18). Genes: trpD (Clocl_2628, G8M1H9)
  N-(5-phospho-beta-D-ribosyl)anthranilate + diphosphate = 5-phospho-alpha-D-ribose 1-diphosphate + anthranilate [RHEA:11768]
Step 3 of 5: phosphoribosylanthranilate isomerase (EC 5.3.1.24). Genes: trpF (Clocl_2626, G8M1H7)
  N-(5-phospho-beta-D-ribosyl)anthranilate = 1-(2-carboxyphenylamino)-1-deoxy-D-ribulose 5-phosphate [RHEA:21540]
Step 4 of 5: indole-3-glycerol-phosphate synthase (EC 4.1.1.48). Genes: trpC (Clocl_2627, G8M1H8)
  1-(2-carboxyphenylamino)-1-deoxy-D-ribulose 5-phosphate + H(+) = (1S,2R)-1-C-(indol-3-yl)glycerol 3-phosphate + CO2 + H2O [RHEA:23476]
Step 5 of 5: tryptophan synthase (EC 4.2.1.20). Genes: trpB (Clocl_0966, G8LWZ1), trpA (Clocl_0967, G8LWZ2), trpB (Clocl_0996, G8LX21), Clocl_2476 (G8LZW1)
  (1S,2R)-1-C-(indol-3-yl)glycerol 3-phosphate + L-serine = D-glyceraldehyde 3-phosphate + L-tryptophan + H2O [RHEA:10532]
